Organism: Nonlabens xylanidelens. Proteins placed by automatic annotation (unreviewed entries).

Sub-pathway: GMP from XMP (L-Gln route)
Step 1 of 1: GMP synthase (glutamine-hydrolyzing) (EC 6.3.5.2). Genes: guaA (LY01_02514, A0A2S6IG85)
  XMP + L-glutamine + ATP + H2O = GMP + L-glutamate + AMP + diphosphate + 2 H(+) [RHEA:11680]

Pathway: GMP biosynthesis (purine metabolism) in Nonlabens xylanidelens.
